# Protein biosynthesis > ribosome biogenesis > small ribosomal subunit (SSU) > SSU proteome > component RPS3a

Organism: Lonicera japonica
Source: MapMan bin assignment (PLAZA 5.0)

Genes assigned to this bin (1):
- Lj5A161T28

Identifier: 17.1.3.1.4
Parent bin: Protein biosynthesis > ribosome biogenesis > small ribosomal subunit (SSU) > SSU proteome
